Protein ubiquitination in Rhizophagus irregularis DAOM 181602=DAOM 197198

Class: Protein modification. Proteins placed by automatic annotation (unreviewed entries).

Other members. Genes: GLOIN_2v1752472 (U9SRF3), GLOIN_2v1686927 (U9T1K3), GLOIN_2v1473226 (U9U2P0), GLOIN_2v1766965 (U9U3T7), GLOIN_2v1599247 (U9UM86), GLOIN_2v1563266 (U9UPH3), GLOIN_2v1542053 (A0A2H5SD79), GLOIN_2v1776229 (A0A2H5T3W4), GLOIN_2v1725045 (A0A2H5U0N3), GLOIN_2v1680581 (A0A2P4PEU9), GLOIN_2v1779756 (A0A2P4PP09), GLOIN_2v76828 (A0A2P4Q0N4), GLOIN_2v1478216 (A0A2P4Q2C7), GLOIN_2v1599355 (A0A2P4Q2Z3), GLOIN_2v1572921 (A0A2P4QAU8), GLOIN_2v1838540 (A0A2P4QDW0), GLOIN_2v1870586 (A0A2P4QKV8), GLOIN_2v1537569 (A0A2P4QLN0)
